AGORA2 Aliivibrio salmonicida LFI1238: NAD metabolism
Organism: Aliivibrio salmonicida LFI1238
14 reactions and 16 genes.

reaction | equation | compartment | EC | gene rule | PMID
ASPO1: L-aspartate oxidase | L-aspartate + H2O + O2 -> Hydrogen peroxide + Ammonium + Oxaloacetate | cytosol | 1.4.3.16 | Aliivibrio_salmonicida_LFI1238__.RAST.CDS.2686 | -
ASPO5: L-aspartate oxidase | L-aspartate + Fumarate -> H+ + Iminoaspartate + Succinate | cytosol | 1.4.3.16 | - | -
QULNS: quinolinate synthase | Dihydroxyacetone phosphate + Iminoaspartate -> 2 H2O + phosphate + quinolinate(2-) | cytosol | 4.1.99.- | Aliivibrio_salmonicida_LFI1238__.RAST.CDS.2020 | -
NNDPR: Nicotinate-Nucleotide Diphosphorylase (Carboxylating) | 2 H+ + 5-Phospho-alpha-D-ribose 1-diphosphate + quinolinate(2-) -> CO2 + Nicotinate D-ribonucleotide + Diphosphate | cytosol | 2.4.2.19 | Aliivibrio_salmonicida_LFI1238__.RAST.CDS.2785 | -
NNATr: Nicotinate-Nucleotide Adenylyltransferase | ATP + H+ + Nicotinate D-ribonucleotide -> Deamino-NAD+ + Diphosphate | cytosol | 2.7.7.1, 2.7.7.18 | Aliivibrio_salmonicida_LFI1238__.RAST.CDS.3902 | -
NADS1: NAD synthase (nh3) | ATP + Deamino-NAD+ + Ammonium -> AMP + H+ + NAD+ + Diphosphate | cytosol | 6.3.1.5, 6.3.5.1 | Aliivibrio_salmonicida_LFI1238__.RAST.CDS.3901 | -
NNDMBRT: Nicotinate-nucleotide dimethylbenzimidazole phosphoribosyltransferase | 5,6-Dimethylbenzimidazole + Nicotinate D-ribonucleotide -> N1-(5-Phospho-alpha-D-ribosyl)-5,6-dimethylbenzimidazole + H+ + Nicotinate | cytosol | 2.4.2.21 | - | -
NP1_r: nucleotide phosphatase | H+ + Nicotinate + alpha-D-Ribose 1-phosphate <-> Nicotinate D-ribonucleoside + phosphate | cytosol | 2.4.2.1 | Aliivibrio_salmonicida_LFI1238__.RAST.CDS.659 or Aliivibrio_salmonicida_LFI1238__.RAST.CDS.3748 or Aliivibrio_salmonicida_LFI1238__.RAST.CDS.660 | -
NT5C: Nicotinate D-Ribonucleotide Phosphohydrolase | H2O + Nicotinate D-ribonucleotide -> Nicotinate D-ribonucleoside + phosphate | cytosol | 3.1.3.-, 3.1.3.5 | Aliivibrio_salmonicida_LFI1238__.RAST.CDS.1935 or Aliivibrio_salmonicida_LFI1238__.RAST.CDS.846 or Aliivibrio_salmonicida_LFI1238__.RAST.CDS.1934 or Aliivibrio_salmonicida_LFI1238__.RAST.CDS.3740 | -
ASPO6: L-aspartate oxidase | L-aspartate + O2 -> Hydrogen peroxide + H+ + Iminoaspartate | cytosol | 1.4.3.16 | Aliivibrio_salmonicida_LFI1238__.RAST.CDS.2686 | -
NADK: NAD Kinase | ATP + NAD+ -> ADP + H+ + NADP+ | cytosol | 2.7.1.23 | Aliivibrio_salmonicida_LFI1238__.RAST.CDS.2626 | -
NADK2: NAD kinase (dTTP) | dTTP + NAD+ -> dTDP + H+ + NADP+ | cytosol | 2.7.1.23 | Aliivibrio_salmonicida_LFI1238__.RAST.CDS.2626 | -
PNP: Purine-Nucleoside Phosphorylase | phosphate + N-Ribosylnicotinamide <-> H+ + Nicotinamide + alpha-D-Ribose 1-phosphate | cytosol | 2.4.2.-, 2.4.2.1 | Aliivibrio_salmonicida_LFI1238__.RAST.CDS.660 or Aliivibrio_salmonicida_LFI1238__.RAST.CDS.659 or Aliivibrio_salmonicida_LFI1238__.RAST.CDS.3748 | -
THD1: NAD(P) transhydrogenase (B-specific) | NAD+ + NADPH <-> NADH + NADP+ | cytosol | 1.6.1.1 | Aliivibrio_salmonicida_LFI1238__.RAST.CDS.3058 or Aliivibrio_salmonicida_LFI1238__.RAST.CDS.3919 or Aliivibrio_salmonicida_LFI1238__.RAST.CDS.3920 | -